LPS O-antigen biosynthesis in Pseudomonas indica

Class: Bacterial outer membrane biogenesis. Proteins placed by automatic annotation (unreviewed entries).

Member: dTDP-4-dehydrorhamnose reductase (EC 1.1.1.133). Genes: SAMN05216186_10493 (A0A1G8YTD8), SAMN05216186_13132 (A0A1G9N2N4)
  dTDP-beta-L-rhamnose + NADP(+) = dTDP-4-dehydro-beta-L-rhamnose + NADPH + H(+) [RHEA:21796]
